Pathway: Glycerophospholipid metabolism - Achromobacter sp. B7
KEGG pathway achb00564
Organism: Achromobacter sp. B7 (Prokaryotes > Bacteria > Betaproteobacteria > Achromobacter)
Derived from the reference map by orthology, which does not show that the pathway is active here.
Class: Metabolism > Lipid metabolism

Phosphatidylethanolamine (PE) biosynthesis, PA => PS => PE (module M00093, complete in this genome)
Step 1: Phosphatidate => CDP-diacylglycerol. CTP + Phosphatidate <=> Diphosphate + CDP-diacylglycerol (R01799, EC 2.7.7.41). Catalysed by phosphatidate cytidylyltransferase: DVB37_10745.
Step 2: CDP-diacylglycerol => Phosphatidylserine. CDP-diacylglycerol + L-Serine <=> CMP + Phosphatidylserine (R01800, EC 2.7.8.8). Catalysed by CDP-diacylglycerol---serine O-phosphatidyltransferase: pssA (DVB37_05185).
Step 3: Phosphatidylserine => Phosphatidylethanolamine. Phosphatidylserine <=> Phosphatidylethanolamine + CO2 (R02055, EC 4.1.1.65). Catalysed by phosphatidylserine decarboxylase: psd (DVB37_13105).

Further reactions
- 1,2-Diacyl-sn-glycerol => Phosphatidate. ATP + 1,2-Diacyl-sn-glycerol <=> ADP + Phosphatidate (R02240, EC 2.7.1.107). Catalysed by diacylglycerol kinase (ATP): DVB37_23775.
- Phosphatidylcholine => Choline phosphate + 1,2-Diacyl-sn-glycerol. Phosphatidylcholine + H2O <=> 1,2-Diacyl-sn-glycerol + Choline phosphate (R01312, EC 3.1.4.3). Catalysed by phospholipase C: DVB37_05795, DVB37_08110, DVB37_10080, DVB37_23860.
- sn-Glycero-3-phosphocholine => sn-Glycerol 3-phosphate + Choline. sn-Glycero-3-phosphocholine + H2O <=> Choline + sn-Glycerol 3-phosphate (R01030, EC 3.1.4.46). Catalysed by glycerophosphoryl diester phosphodiesterase: DVB37_12595, DVB37_25960.
- sn-Glycerol 3-phosphate <=> Glycerone phosphate. sn-Glycerol 3-phosphate + NAD+ <=> Glycerone phosphate + NADH + H+ (R00842, EC 1.1.1.94). Catalysed by glycerol-3-phosphate dehydrogenase (NAD(P)+): DVB37_26190.
- 1-Acyl-sn-glycerol 3-phosphate => Phosphatidate. Phosphatidate + CoA <=> 1-Acyl-sn-glycerol 3-phosphate + Acyl-CoA (R02241, EC 2.3.1.51). Catalysed by 1-acyl-sn-glycerol-3-phosphate acyltransferase: DVB37_02510, DVB37_03880.
- sn-Glycerol 3-phosphate <=> Glycerone phosphate. sn-Glycerol 3-phosphate + NADP+ <=> Glycerone phosphate + NADPH + H+ (R00844, EC 1.1.1.94). Catalysed by glycerol-3-phosphate dehydrogenase (NAD(P)+): DVB37_26190.
- sn-Glycerol 3-phosphate <=> Glycerone phosphate. sn-Glycerol 3-phosphate + FAD <=> Glycerone phosphate + FADH2 (R00848, EC 1.1.5.3). Catalysed by glycerol-3-phosphate dehydrogenase: DVB37_12290, DVB37_16170.
- sn-Glycerol 3-phosphate => 1-Acyl-sn-glycerol 3-phosphate. Acyl phosphate + sn-Glycerol 3-phosphate <=> 1-Acyl-sn-glycerol 3-phosphate + Orthophosphate (R12241, EC 2.3.1.275). Catalysed by acyl phosphate:glycerol-3-phosphate acyltransferase: plsY (DVB37_12510).
- Phosphatidylethanolamine => Ethanolamine phosphate + 1,2-Diacyl-sn-glycerol. Phosphatidylethanolamine + H2O <=> 1,2-Diacyl-sn-glycerol + Ethanolamine phosphate (R02052, EC 3.1.4.3). Catalysed by phospholipase C: DVB37_05795, DVB37_08110, DVB37_10080, DVB37_23860.
- sn-Glycero-3-phosphoethanolamine => Ethanolamine + sn-Glycerol 3-phosphate. sn-Glycero-3-phosphoethanolamine + H2O <=> Ethanolamine + sn-Glycerol 3-phosphate (R01470, EC 3.1.4.46). Catalysed by glycerophosphoryl diester phosphodiesterase: DVB37_12595, DVB37_25960.
- CDP-diacylglycerol => Phosphatidylglycerophosphate. CDP-diacylglycerol + sn-Glycerol 3-phosphate <=> CMP + Phosphatidylglycerophosphate (R01801, EC 2.7.8.5). Catalysed by CDP-diacylglycerol---glycerol-3-phosphate 3-phosphatidyltransferase: pgsA (DVB37_17625).
- Phosphatidylglycerophosphate => Phosphatidylglycerol. Phosphatidylglycerophosphate + H2O <=> Phosphatidylglycerol + Orthophosphate (R02029, EC 3.1.3.27). Catalysed by phosphatidylglycerophosphatase A: DVB37_23795.
- Phosphatidylglycerol => 1,2-Diacyl-sn-glycerol + 1,2-Diacyl-sn-glycerol. Phosphatidylglycerol + H2O <=> 1,2-Diacyl-sn-glycerol + sn-Glycerol 3-phosphate (R02027, EC 3.1.4.3). Catalysed by phospholipase C: DVB37_05795, DVB37_08110, DVB37_10080, DVB37_23860.
- Phosphatidylglycerol => Cardiolipin. 2 Phosphatidylglycerol <=> Cardiolipin + Glycerol (R07390, EC 2.7.8.-). Catalysed by cardiolipin synthase A/B: DVB37_07810, clsB (DVB37_13700), DVB37_18955, clsB (DVB37_27345).
- Phosphatidylglycerol => Cardiolipin. Phosphatidylglycerol + Phosphatidylethanolamine <=> Cardiolipin + Ethanolamine (R11062, EC 2.7.8.-). Catalysed by cardiolipin synthase C: DVB37_22400.

Modules complete in this genome
- Phosphatidylethanolamine (PE) biosynthesis, PA => PS => PE (M00093)
